Pathway: Polyketide sugar unit biosynthesis - Streptococcus acidominimus
KEGG pathway saco00523
Organism: Streptococcus acidominimus (Prokaryotes > Bacteria > Bacilli > Streptococcus)
The steps and any description are KEGG's general ones. This genome's genes are matched to them by orthology.
Class: Metabolism > Metabolism of terpenoids and polyketides

[dTDP-L-Rha biosynthesis, Glc-1P => dTDP-L-Rha (module M00793, complete in this genome)]
1) D-Glucose 1-phosphate => dTDP-glucose. dTTP + D-Glucose 1-phosphate <=> Diphosphate + dTDP-glucose (R02328, EC 2.7.7.24). Catalysed by glucose-1-phosphate thymidylyltransferase: rmlA (SAME_00981).
2) dTDP-glucose => dTDP-4-oxo-6-deoxy-D-glucose. dTDP-glucose <=> dTDP-4-oxo-6-deoxy-D-glucose + H2O (R06513, EC 4.2.1.46). Catalysed by dTDP-glucose 4,6-dehydratase: rmlB (SAME_00983).
3) dTDP-4-oxo-6-deoxy-D-glucose <=> dTDP-4-dehydro-beta-L-rhamnose (R06514, EC 5.1.3.13). Catalysed by dTDP-4-dehydrorhamnose 3,5-epimerase: rfbC (SAME_00982).
4) dTDP-4-dehydro-beta-L-rhamnose => dTDP-L-rhamnose. dTDP-L-rhamnose + NADP+ <=> dTDP-4-dehydro-beta-L-rhamnose + NADPH + H+ (R02777, EC 1.1.1.133). Catalysed by dTDP-4-dehydrorhamnose reductase: rmlD (SAME_00852).

[Modules complete in this genome]
- dTDP-L-Rha biosynthesis, Glc-1P => dTDP-L-Rha (M00793)
